One subsystem of Gut microbiome atlas model msp_1837, a genome-scale metabolic model of unclassified Alistipes (metagenomic species pangenome msp_1837): 3 reactions.
The model file names no subsystems; reactions are grouped by the subsystem or pathway that their identifiers have in BiGG, VMH, KEGG or MetaCyc, so a group may be only a fragment of its pathway.

1. rxn07679, EC 4.2.1.17, 4.2.1.74
   H2O + trans-2-Enoyl-OPC8-CoA → 3-Hydroxy-OPC8-CoA  (cytosol)

2. rxn07683, EC 4.2.1.17, 4.2.1.74
   H2O + trans-2-Enoyl-OPC6-CoA → 3-Hydroxy-OPC6-CoA  (cytosol)

3. rxn07687, EC 4.2.1.17, 4.2.1.74
   H2O + trans-2-Enoyl-OPC4-CoA → 3-Hydroxy-OPC4-CoA  (cytosol)

Subsystem: alpha-Linolenic acid metabolism